# Zopfiella marina IMI 229743 v1.0 (Zopmar1)

Carbohydrate-active enzymes of this genome, by CAZy family (JGI protein ids).
Taxonomy ID: 573856
Lineage: cellular organisms; Eukaryota; Opisthokonta; Fungi; Dikarya; Ascomycota; saccharomyceta; Pezizomycotina; leotiomyceta; sordariomyceta; Sordariomycetes; Sordariomycetidae; Sordariales; Naviculisporaceae; Pseudorhypophila
PMID: 41440705
Glycoside Hydrolases (GH) in 323 proteins; GlycosylTransferases (GT) in 108 proteins; Polysaccharide Lyases (PL) in 7 proteins; Carbohydrate Esterases (CE) in 38 proteins; Auxiliary Activitys (AA) in 135 proteins; Carbohydrate-Binding Modules (CBM) in 140 proteins

GH1 (1): 161942
GH2 (7): 638791; 448698; 266417; 450098; 547815; 547377; 11362
GH3 (13): 641881; 584827; 604211; 542301; 167862; 422667; 581686; 518729; 272707; 564895; 517077; 651181; 421245
GH5 (11): 118917; 284574; 581244; 563308; 81332; 530995; 174249; 130117; 546822; 13985; 568460
GH6 (3): 423821; 461813; 600721
GH6+CBM1 (1): 645078
GH7 (9): 249945; 474364; 610019; 129623; 564272; 646013; 642614; 443083; 463729
GH7+CBM1 (1): 41997
GH10 (8): 505612; 620754; 597452; 618822; 492738; 617688; 120562; 586142
GH10+CBM1 (2): 108790; 597966
GH11 (11): 569415; 606703; 523018; 440357; 571189; 626425; 632261; 498650; 621357; 475251; 600712
GH11+CBM1 (1): 465774
GH12 (2): 639469; 16321
GH13 (5): 433167; 518116; 542325; 263283; 446894
GH13+CBM20 (1): 433901
GH13+GH133 (1): 201756
GH13+GT5 (4): 292305; 592787; 58234; 231968
GH15 (1): 519308
GH15+CBM20 (2): 622236; 52365
GH16 (22): 434976; 543615; 94515; 552593; 525318; 584596; 445716; 219973; 265051; 559553; 125117; 318865; 155571; 581257; 134492; 559108; 26048; 587813; 395145; 443600; 600461; 442781
GH16+CBM1 (1): 106112
GH17 (5): 271546; 160882; 600096; 619941; 292503
GH18 (12): 603211; 639377; 42455; 416937; 262204; 499940; 455400; 566172; 625164; 606542; 613152; 643972
GH18+CBM1 (1): 551602
GH18+CBM18 (1): 487102
GH18+CBM50 (1): 423053
GH20 (1): 94741
GH24 (3): 564218; 593506; 542691
GH25 (1): 545833
GH27 (2): 563773; 469718
GH28 (4): 544700; 607251; 653842; 600733
GH30 (2): 639151; 586224
GH31 (7): 603573; 607874; 85464; 572443; 561372; 507128; 548949
GH35 (2): 552721; 147393
GH36 (1): 533867
GH37 (2): 235558; 26651
GH38 (1): 429405
GH39 (1): 502468
GH43 (8): 122254; 646574; 532945; 265830; 616984; 614544; 605141; 589044
GH43+CBM35 (1): 322402
GH43+CBM42 (1): 597301
GH43+CBM6 (2): 567210; 498316
GH43+CBM66 (2): 646576; 637270
GH43+CBM91 (3): 596921; 287707; 546567
GH43+CBMnc (1): 564111
GH45 (3): 640478; 645726; 136939
GH45+CBM1 (1): 198690
GH47 (10): 531234; 522167; 603250; 491540; 564852; 342349; 430527; 137188; 517384; 234279
GH51 (2): 576127; 443726
GH53 (1): 339426
GH55 (18): 644230; 603904; 503014; 636003; 625188; 639475; 233452; 640744; 568051; 199746; 620157; 296152; 475256; 620807; 563288; 532182; 506524; 656365
GH55+CBM50 (1): 437266
GH62 (2): 618195; 505064
GH62+CBM1 (1): 619328
GH63 (1): 550465
GH64 (2): 602617; 556520
GH64+CBM6+GH18 (1): 497245
GH67 (1): 586476
GH71 (6): 204700; 272551; 241476; 644186; 586548; 553870
GH71+CBM24+CBM24 (2): 642076; 579494
GH71+CBM24+CBM24+CBM24 (2): 623513; 524439
GH72 (4): 231245; 444861; 150746; 286329
GH72+CBM43 (2): 325700; 238158
GH74+CBM1 (1): 546678
GH75 (2): 430487; 598971
GH76 (12): 606492; 525837; 598496; 87456; 523844; 313876; 429557; 227163; 552776; 559652; 75048; 232088
GH78 (2): 578721; 426349
GH79 (1): 606693
GH81 (1): 431903
GH92 (2): 532087; 640106
GH93 (5): 500556; 495566; 603261; 571013; 48581
GH94 (1): 246643
GH95 (1): 140848
GH114 (3): 563701; 493180; 568083
GH115 (3): 63821; 470695; 602997
GH125 (3): 557198; 424734; 564012
GH128 (5): 205436; 603772; 400927; 563577; 563580
GH131 (1): 517577
GH131+CBM1 (1): 536196
GH132 (2): 22764; 340119
GH135 (4): 598786; 546883; 432053; 331194
GH141 (1): 584482
GH142+CBMnc (1): 543518
GH146 (1): 149430
GH152 (1): 193895
GH154 (1): 559427
GHnc (5): 428938; 519468; 261856; 556372; 164344
GT1 (9): 499991; 555195; 564457; 541193; 330288; 441605; 575027; 546521; 119044
GT2 (14): 572075; 551419; 236369; 281978; 28076; 554792; 567912; 433967; 179930; 433632; 79822; 179876; 446574; 114949
GT3 (1): 103561
GT4 (8): 257916; 581784; 548516; 569107; 598788; 546900; 454306; 430818
GT8 (4): 538690; 572886; 256233; 477342
GT15 (4): 628607; 308177; 85828; 439594
GT17 (1): 78413
GT20 (3): 602719; 291981; 250136
GT21 (1): 648668
GT22 (4): 534830; 541169; 541347; 547662
GT24 (1): 590770
GT31 (2): 430053; 567020
GT32 (7): 639826; 127214; 640737; 444475; 312452; 389357; 582695
GT33 (1): 435844
GT34 (2): 158072; 134448
GT35 (1): 548784
GT39 (3): 31105; 433996; 439136
GT41 (1): 319200
GT48 (1): 584341
GT50 (1): 49702
GT55 (1): 39725
GT57 (2): 543672; 538452
GT58 (2): 639738; 607442
GT59 (1): 562877
GT61 (1): 241516
GT62 (3): 47547; 435854; 213251
GT64 (1): 615297
GT66 (1): 553431
GT69 (3): 487627; 561889; 546719
GT71 (1): 560859
GT76 (1): 596641
GT90 (6): 492994; 566608; 536481; 144231; 626754; 448734
GT139 (1): 546709
GTnc (11): 241806; 607780; 544317; 479257; 631928; 449616; 131642; 160655; 605976; 537122; 438627
PL1 (3): 642738; 604940; 648675
PL4 (2): 495177; 36513
PL20 (1): 605764
PL42 (1): 545787
CE1 (7): 437904; 454324; 557557; 545083; 449809; 457250; 633533
CE1+CBM1 (1): 517421
CE2 (1): 549470
CE3 (2): 608584; 639045
CE4 (3): 243738; 23510; 528954
CE5 (9): 481850; 630158; 634154; 67771; 573231; 60672; 494160; 287673; 502589
CE5+CBM1 (1): 498914
CE8 (1): 546592
CE9 (1): 110526
CE12 (1): 653359
CE15 (3): 447886; 460514; 477941
CE16 (1): 543367
CEnc (1): 20680
AA1 (18): 39285; 616303; 523839; 231790; 553881; 650302; 602332; 637919; 599297; 258758; 550655; 642777; 438589; 540621; 555741; 25701; 597299; 535234
AA2 (3): 655836; 536830; 639025
AA3 (38): 599591; 583452; 630623; 554882; 590958; 545946; 458456; 423623; 607853; 525854; 545951; 583472; 489522; 585376; 628772; 613722; 208041; 612733; 568548; 497624; 576136; 640680; 595779; 220715; 551044; 443764; 473311; 474377; 203556; 598476; 560367; 170399; 613205; 80838; 563342; 610023; 650020; 618693
AA4 (2): 609467; 605930
AA5 (3): 516594; 581554; 493262
AA6 (1): 533940
AA7 (3): 438649; 197534; 547358
AA8 (6): 344513; 622079; 17115; 392699; 606612; 653672
AA8+AA3 (1): 576936
AA8+AA3+CBM1 (1): 311274
AA8+CBM50 (1): 314386
AA9 (31): 560803; 626167; 607039; 490307; 525794; 591351; 622502; 439345; 517746; 619785; 581578; 440597; 628925; 478198; 518362; 266369; 638764; 443669; 463389; 597190; 451332; 432512; 488428; 607358; 545180; 643553; 444079; 546537; 472010; 585708; 601237
AA9+CBM1 (7): 653377; 604903; 639470; 474322; 188719; 627870; 560190
AA9+GH79 (1): 637310
AA11 (6): 461180; 633575; 287256; 255918; 488183; 565623
AA12 (7): 596200; 492902; 598924; 295733; 249728; 582646; 616648
AA13+CBM20 (1): 477409
AA14 (1): 549520
AA16 (2): 17135; 29882
CBM1 (4): 553800; 629281; 587887; 612735
CBM1+CE15 (1): 618682
CBM1+CE16 (1): 580115
CBM1+GH5 (1): 201553
CBM1+GH6 (1): 445712
CBM18 (2): 613588; 492087
CBM18+CBM18 (1): 158738
CBM18+CBM18+CBM18 (1): 558565
CBM18+CBM18+CBM18+CBM18 (1): 641518
CBM18+CBM18+CBM18+CBM24+CBM24+CBM24+CBM24 (1): 570033
CBM18+CBM18+CBM18+GH18 (1): 343502
CBM18+CBM18+CBM24+CBM24+CBM24 (1): 592195
CBM18+CBM18+GH18 (4): 642671; 643582; 565030; 595386
CBM18+CBM18+GHnc (2): 155588; 612876
CBM18+CE4 (1): 149225
CBM18+CE4+CBM18+CBM18 (1): 185313
CBM18+GH18 (6): 191365; 607823; 612958; 541821; 599601; 431361
CBM18+GH18+CBM18+CBM18 (1): 595835
CBM18+GH18+CBM24 (1): 642564
CBM21 (1): 346051
CBM24+CBM24+CBM24+CBM24 (1): 562279
CBM35+GH26 (1): 642133
CBM48 (1): 606298
CBM48+GH13 (1): 601941
CBM50 (5): 652193; 291437; 450488; 446639; 567960
CBM50+CBM18 (2): 560608; 505279
CBM50+CBM18+CBM50 (1): 584525
CBM50+CBM18+GH18 (3): 601988; 544884; 613825
CBM50+CBM18+GH18+CBM24 (3): 208729; 599370; 485813
CBM50+CBM24+CBM24 (1): 568503
CBM50+CBM50 (4): 643610; 592239; 655917; 563926
CBM50+CBM50+CBM18+GH18 (2): 89899; 628685
CBM50+CBM50+CBM50 (6): 589496; 625338; 477932; 431295; 468904; 446742
CBM50+CBM50+CBM50+CBM50 (3): 430753; 502280; 189568
CBM50+CBM50+CBM50+CBM50+CBM50 (1): 603781
CBM50+CBM50+GH18 (1): 620587
CBM52 (2): 432292; 652728
CBM87+CE18 (2): 585362; 603354
CBMnc (2): 549717; 537666